Oxidative phosphorylation - Methylococcus capsulatus
KEGG pathway mca00190
Organism: Methylococcus capsulatus (Prokaryotes > Bacteria > other Gammaproteobacteria > Methylococcus)
Genes are placed on KEGG's reference pathway by orthology. The organism may not use every step.
Class: Metabolism > Energy metabolism

Reactions:
Succinate + Quinone => Fumarate + Hydroquinone. Quinone + Succinate <=> Hydroquinone + Fumarate (R02164, EC 1.3.5.1). Catalysed by succinate dehydrogenase flavoprotein subunit: sdhA (MCA1550); succinate dehydrogenase iron-sulfur subunit: sdhB (MCA1542); succinate dehydrogenase cytochrome b subunit: MCA1548; succinate dehydrogenase membrane anchor subunit: MCA1549.
Ubiquinone + NADH + H+ => Ubiquinol + NAD+. Ubiquinone + NADH + H+ + 4 H+ <=> Ubiquinol + NAD+ + 4 H+ (R11945, EC 7.1.1.2). Catalysed by NADH-quinone oxidoreductase subunit A: nuoA (MCA1359); NADH-quinone oxidoreductase subunit B: nuoB (MCA1358); NADH-quinone oxidoreductase subunit E: nuoE (MCA1356); NADH-quinone oxidoreductase subunit F: nuoF (MCA1355); NADH-quinone oxidoreductase subunit G: nuoG (MCA1354); NADH-quinone oxidoreductase subunit H: nuoH (MCA1353); NADH-quinone oxidoreductase subunit I: nuoI (MCA1352); NADH-quinone oxidoreductase subunit J: nuoJ (MCA1351); NADH-quinone oxidoreductase subunit K: nuoK (MCA1350); NADH-quinone oxidoreductase subunit L: nuoL (MCA1349); NADH-quinone oxidoreductase subunit M: nuoM (MCA1348), MCA0511, MCA0515, MCA0514; NADH-quinone oxidoreductase subunit N: nuoN (MCA1347); NADH-quinone oxidoreductase subunit C/D: nuoCD (MCA1357).

Other genes on the map:
ndh (MCA1918): NADH dehydrogenase [K03885; EC 1.6.5.9]
petA (MCA1962): ubiquinol-cytochrome c reductase, iron-sulfur subunit [K00411; EC 7.1.1.8]
petB (MCA1961): ubiquinol--cytochrome c reductase, cytochrome B [K00412]
petC (MCA1960): ubiquinol--cytochrome c reductase, cytochrome c1 [K00413]
MCA0062: protoheme IX farnesyl transferase [K02257; EC 2.5.1.141]
MCA0883: cytochrome c oxidase, subunit III [K02276; EC 7.1.1.9]
MCA0880: cytochrome c oxidase, subunit I [K02274; EC 7.1.1.9]
MCA2396: cytochrome c oxidase, subunit I [K02274; EC 7.1.1.9]
MCA0879: cytochrome c oxidase, subunit II [K02275; EC 7.1.1.9]
MCA2397: cytochrome c oxidase, subunit II [K02275; EC 7.1.1.9]
MCA0882: putative cytochrome c oxidase assembly protein [K02258]
MCA1778: cytochrome oxidase assembly protein [K02259; EC 1.17.99.9]
cydA (MCA1105): cytochrome d ubiquinol oxidase, subunit I [K00425; EC 7.1.1.7]
cydB (MCA1106): cytochrome d ubiquinol oxidase, subunit II [K00426; EC 7.1.1.7]
ybgT (MCA1107): cyd operon protein YbgT [K00424; EC 7.1.1.7]
MCA2405: cytochrome c family protein [K08738]
atpA-2 (MCA2707): ATP synthase F1, alpha subunit [K02111; EC 7.1.2.2, 7.2.2.1]
atpA-1 (MCA0010): ATP synthase F1, alpha subunit [K02111; EC 7.1.2.2, 7.2.2.1]
atpD (MCA1556): ATP synthase F1, beta subunit [K02112; EC 7.1.2.2, 7.2.2.1]
atpD-1 (MCA0012): ATP synthase F1, beta subunit [K02112; EC 7.1.2.2, 7.2.2.1]
atpG-1 (MCA0011): ATP synthase F1, gamma subunit [K02115]
atpG-2 (MCA2708): ATP synthase F1, gamma subunit [K02115]
atpH (MCA0009): ATP synthase F1, delta subunit [K02113]
MCA1557: putative ATP synthase F1, epsilon subunit [K02114]
atpC-2 (MCA3021): ATP synthase F1, epsilon subunit [K02114]
atpC-1 (MCA0013): ATP synthase F1, epsilon subunit [K02114]
atpB-1 (MCA0006): ATP synthase F0, A subunit [K02108]
atpB-2 (MCA2699): ATP synthase F0, A subunit [K02108]
MCA2701: putative ATP synthase F1, delta subunit [K02109]
atpF (MCA0008): ATP synthase F0, B subunit [K02109]
atpE-1 (MCA0007): ATP synthase F0, C subunit [K02110]
atpE-2 (MCA2700): ATP synthase F0, C subunit [K02110]
ppa (MCA0112): inorganic pyrophosphatase [K01507; EC 3.6.1.1]
ppk (MCA1954): polyphosphate kinase [K00937; EC 2.7.4.1]

Modules complete in this genome:
Cytochrome bd ubiquinol oxidase (M00153)
NADH:quinone oxidoreductase, prokaryotes (M00144)
Succinate dehydrogenase, prokaryotes (M00149)
Cytochrome bc1 complex respiratory unit (M00151)
Cytochrome c oxidase, prokaryotes (M00155)
F-type ATPase, prokaryotes and chloroplasts (M00157)
